Glyoxylate and dicarboxylate metabolism - Pseudomonas beijingensis
KEGG pathway pbej00630
Organism: Pseudomonas beijingensis (Prokaryotes > Bacteria > other Gammaproteobacteria > Pseudomonas)
Derived from the reference map by orthology, which does not show that the pathway is active here.
Only part of this genome's gene assignments is listed here.
Class: Metabolism > Carbohydrate metabolism

## Glyoxylate cycle (module M00012, partly present)
Step 1: Acetyl-CoA + Oxaloacetate <=> Citrate. Citrate + CoA <=> Acetyl-CoA + H2O + Oxaloacetate (R00351, EC 2.3.3.5). Catalysed by 2-methylcitrate synthase: prpC (PSH84_05205).
Step 2: Citrate <=> cis-Aconitate. Citrate <=> cis-Aconitate + H2O (R01325, EC 4.2.1.3). Catalysed by aconitate hydratase 2 / 2-methylisocitrate dehydratase: acnB (PSH84_20705); aconitate hydratase A / 2-methylisocitrate dehydratase: acnA (PSH84_13900).
Step 3: cis-Aconitate <=> Isocitrate. Isocitrate <=> cis-Aconitate + H2O (R01900, EC 4.2.1.3). Catalysed by aconitate hydratase 2 / 2-methylisocitrate dehydratase: acnB; aconitate hydratase A / 2-methylisocitrate dehydratase: acnA.
Step 4: Isocitrate => Glyoxylate. Isocitrate <=> Succinate + Glyoxylate (R00479, EC 4.1.3.1). Catalysed by isocitrate/methylisocitrate lyase: aceA (PSH84_22740).
Step 5: Acetyl-CoA + Glyoxylate <=> (S)-Malate. (S)-Malate + CoA <=> Acetyl-CoA + H2O + Glyoxylate (R00472, EC 2.3.3.9). Catalysed by malate synthase: PSH84_26085.
Step 6: (S)-Malate <=> Oxaloacetate. Reaction R00342.

## Further reactions
- Acetyl-CoA => Acetoacetyl-CoA. 2 Acetyl-CoA <=> CoA + Acetoacetyl-CoA (R00238, EC 2.3.1.9). Catalysed by acetyl-CoA C-acetyltransferase: PSH84_04880.
- Glycolate + Oxygen <=> Glyoxylate + Hydrogen peroxide (R00475, EC 1.1.3.15). Catalysed by glycolate dehydrogenase FAD-linked subunit: glcD (PSH84_15210); glycolate dehydrogenase FAD-binding subunit: glcE (PSH84_15205); glycolate dehydrogenase iron-sulfur subunit: glcF (PSH84_15200).
- Glycine => L-Serine. 5,10-Methylenetetrahydrofolate + Glycine + H2O <=> Tetrahydrofolate + L-Serine (R00945, EC 2.1.2.1). Catalysed by glycine hydroxymethyltransferase: PSH84_26250.
- Hydroxypyruvate => D-Glycerate. D-Glycerate + NAD+ <=> Hydroxypyruvate + NADH + H+ (R01388, EC 1.1.1.29). Catalysed by glycerate dehydrogenase: PSH84_09270.
- Glycine => Ammonia. Glycine + Tetrahydrofolate + NAD+ <=> 5,10-Methylenetetrahydrofolate + Ammonia + CO2 + NADH + H+ (R01221, EC 1.4.1.27). Catalysed by glycine cleavage system P protein (glycine dehydrogenase): gcvP (PSH84_02660); dihydrolipoyl dehydrogenase: lpdA (PSH84_04210), lpdA (PSH84_28540); glycine cleavage system T protein (aminomethyltransferase): gcvT (PSH84_02650), gcvT (PSH84_27335); glycine cleavage system H protein: gcvH (PSH84_02665), gcvH (PSH84_27330).
- Glycolate => Glyoxylate. Glycolate + Acceptor <=> Glyoxylate + Reduced acceptor (R00476, EC 1.1.99.14). Catalysed by glycolate dehydrogenase FAD-linked subunit: glcD; glycolate dehydrogenase FAD-binding subunit: glcE; glycolate dehydrogenase iron-sulfur subunit: glcF.
- Glycolate <=> Glyoxylate. Glycolate + NAD+ <=> Glyoxylate + NADH + H+ (R00717, EC 1.1.1.29). Catalysed by glycerate dehydrogenase: PSH84_09270.
- L-Glutamate => L-Glutamine. ATP + L-Glutamate + Ammonia <=> ADP + Orthophosphate + L-Glutamine (R00253, EC 6.3.1.2). Catalysed by glutamine synthetase: PSH84_27225.
- D-Glycerate => 2-Phospho-D-glycerate. D-Glycerate + ATP <=> 2-Phospho-D-glycerate + ADP (R08572, EC 2.7.1.165). Catalysed by glycerate 2-kinase: PSH84_22075.
- N-Formylderivatives => Formate. N-Formyl-L-glutamate + H2O <=> Formate + L-Glutamate (R00525, EC 3.5.1.68). Catalysed by N-formylglutamate deformylase: hutG (PSH84_06585).
- N-Formylderivatives => Formate. 10-Formyltetrahydrofolate + H2O <=> Formate + Tetrahydrofolate (R00944, EC 3.5.1.10). Catalysed by formyltetrahydrofolate deformylase: purU (PSH84_02415), purU (PSH84_26225).

## Modules complete in this genome
- Glycine cleavage system (M00621)
